# Solute transport > carrier-mediated transport > APC superfamily > NCS-2 family > purine transporter (AZG)

Organism: Coffea canephora
Source: MapMan bin assignment (PLAZA 5.0)

Genes assigned to this bin (2):
- Cc04_g10480
- Cc02_g05550

Identifier: 24.2.3.3.1
Parent bin: Solute transport > carrier-mediated transport > APC superfamily > NCS-2 family
